Tetrahydrofolate interconversion in Sphingobium subterraneum

Class: One-carbon metabolism. Proteins placed by automatic annotation (unreviewed entries).

Member: glycine hydroxymethyltransferase (EC 2.1.2.1); D-alanine 2-hydroxymethyltransferase (EC 2.1.2.7). Genes: glyA (FHS92_002128, A0A841J0D0)
  (6R)-5,10-methylene-5,6,7,8-tetrahydrofolate + glycine + H2O = (6S)-5,6,7,8-tetrahydrofolate + L-serine [RHEA:15481]
  (6R)-5,10-methylene-5,6,7,8-tetrahydrofolate + D-alanine + H2O = 2-methylserine + (6S)-5,6,7,8-tetrahydrofolate [RHEA:10064]
Member: methylenetetrahydrofolate reductase (NADH) (EC 1.5.1.54); methylenetetrahydrofolate reductase [NAD(P)H] (EC 1.5.1.20). Genes: FHS92_000866 (A0A841IW59)
  (6S)-5-methyl-5,6,7,8-tetrahydrofolate + NAD(+) = (6R)-5,10-methylene-5,6,7,8-tetrahydrofolate + NADH + H(+) [RHEA:19821]
Member: methenyltetrahydrofolate cyclohydrolase (EC 3.5.4.9); methylenetetrahydrofolate dehydrogenase (NADP(+)) (EC 1.5.1.5). Genes: folD (FHS92_001639, A0A841IZZ6)
  (6R)-5,10-methenyltetrahydrofolate + H2O = (6R)-10-formyltetrahydrofolate + H(+) [RHEA:23700]
  (6R)-5,10-methylene-5,6,7,8-tetrahydrofolate + NADP(+) = (6R)-5,10-methenyltetrahydrofolate + NADPH [RHEA:22812]
